DUMP biosynthesis in Victivallis lenta

Class: Pyrimidine metabolism. Proteins placed by automatic annotation (unreviewed entries).

Sub-pathway: dUMP from dCTP (dUTP route)
Step 2 of 2: dUTP diphosphatase (EC 3.6.1.23). Genes: dut (FYJ85_06920, A0A844G089)
  dUTP + H2O = dUMP + diphosphate + H(+) [RHEA:10248]
